Organism: Bradyrhizobium manausense. Proteins placed by automatic annotation (unreviewed entries).

Sub-pathway: protoheme from protoporphyrin-IX
Step 1 of 1: protoporphyrin ferrochelatase (EC 4.98.1.1); coproporphyrin ferrochelatase (EC 4.99.1.9). Genes: hemH (AOQ71_25805, A0A0R3D955)
  heme b + 2 H(+) = protoporphyrin IX + Fe(2+) [RHEA:22584]
  Fe-coproporphyrin III + 2 H(+) = coproporphyrin III + Fe(2+) [RHEA:49572]

Pathway: protoheme biosynthesis (porphyrin-containing compound metabolism) in Bradyrhizobium manausense.
